# Phytohormone action > strigolactone

Organism: Aquilegia oxysepala
Source: MapMan bin assignment (PLAZA 5.0)

Phytohormone action > strigolactone > biosynthesis (12):
Aqoxy1G01632, Aqoxy1G03410, Aqoxy1G03982, Aqoxy2G03047, Aqoxy2G03493, Aqoxy3G01962, Aqoxy3G01972, Aqoxy5G04142, Aqoxy7G01483, Aqoxy7G01484, Aqoxy7G01485, Aqoxy7G04027

Phytohormone action > strigolactone > perception and signal transduction (7):
Aqoxy1G02044, Aqoxy2G00878, Aqoxy4G02667, Aqoxy6G02642, Aqoxy7G01823, Aqoxy7G02882, Aqoxy7G03186

Identifier: 11.9
Parent bin: Phytohormone action
Child terms with annotated genes: Phytohormone action > strigolactone > biosynthesis (12); Phytohormone action > strigolactone > perception and signal transduction (7)
